# Cell wall organisation > cell wall proteins > hydroxyproline-rich glycoprotein activities > arabinogalactan-protein activities > Fasciclin-type arabinogalactan protein (FLA)

Organism: Erigeron canadensis
Source: MapMan bin assignment (PLAZA 5.0)

Genes assigned to this bin (21):
- ECA234G4244
- ECA240G0789
- ECA233G5695
- ECA246G3463
- ECA233G6146
- ECA248G0318
- ECA238G1372
- ECA236G3501
- ECA240G4114
- ECA233G4969
- ECA232G1144
- ECA238G2660
- ECA234G0127
- ECA232G4731
- ECA238G3611
- ECA240G0092
- ECA233G0199
- ECA246G1909
- ECA236G4449
- ECA232G1975
- ECA248G3887

Identifier: 21.4.1.1.3
Parent bin: Cell wall organisation > cell wall proteins > hydroxyproline-rich glycoprotein activities > arabinogalactan-protein activities
